Terpenoid backbone biosynthesis - Brucella microti
KEGG pathway bmr00900
Organism: Brucella microti (Prokaryotes > Bacteria > Alphaproteobacteria > Brucella)
Projected from a reference pathway through KEGG orthologs, so not all of it need apply to this organism.
Class: Metabolism > Metabolism of terpenoids and polyketides

Terpenoids, also known as isoprenoids, are a large class of natural products consisting of isoprene (C5) units. There are two biosynthetic pathways, the mevalonate pathway and the non-mevalonate pathway or the MEP/DOXP pathway, for the terpenoid building blocks: isopentenyl diphosphate (IPP) and dimethylallyl diphosphate (DMAPP). The action of prenyltransferases then generates higher-order building blocks: geranyl diphosphate (GPP), farsenyl diphosphate (FPP), and geranylgeranyl diphosphate (GGPP), which are the precursors of monoterpenoids (C10), sesquiterpenoids (C15), and diterpenoids (C20), respectively. Condensation of these building blocks gives rise to the precursors of sterols (C30) and carotenoids (C40). The MEP/DOXP pathway is absent in higher animals and fungi, but in green plants the MEP/DOXP and mevalonate pathways co-exist in separate cellular compartments. The MEP/DOXP pathway, operating in the plastids, is responsible for the formation of essential oil monoterpenes and linalyl acetate, some sesquiterpenes, diterpenes, and carotenoids and phytol. The mevalonate pathway, operating in the cytosol, gives rise to triterpenes, sterols, and most sesquiterpenes.

[C5 isoprenoid biosynthesis, non-mevalonate pathway (module M00096, partly present)]
Step 1: D-Glyceraldehyde 3-phosphate + Pyruvate <=> 1-Deoxy-D-xylulose 5-phosphate. Pyruvate + D-Glyceraldehyde 3-phosphate <=> 1-Deoxy-D-xylulose 5-phosphate + CO2 (R05636, EC 2.2.1.7). Catalysed by 1-deoxy-D-xylulose-5-phosphate synthase: dxs (BMI_I439).
Step 2: 1-Deoxy-D-xylulose 5-phosphate => 2-C-Methyl-D-erythritol 4-phosphate. Reaction R05688. No gene is listed for this step.
Step 3: 2-C-Methyl-D-erythritol 4-phosphate => 4-(Cytidine 5'-diphospho)-2-C-methyl-D-erythritol. 2-C-Methyl-D-erythritol 4-phosphate + CTP <=> 4-(Cytidine 5'-diphospho)-2-C-methyl-D-erythritol + Diphosphate (R05633, EC 2.7.7.60). Catalysed by 2-C-methyl-D-erythritol 4-phosphate cytidylyltransferase / 2-C-methyl-D-erythritol 2,4-cyclodiphosphate synthase: ispDF (BMI_I1132).
Step 4: 4-(Cytidine 5'-diphospho)-2-C-methyl-D-erythritol => 2-Phospho-4-(cytidine 5'-diphospho)-2-C-methyl-D-erythritol. 4-(Cytidine 5'-diphospho)-2-C-methyl-D-erythritol + ATP <=> 2-Phospho-4-(cytidine 5'-diphospho)-2-C-methyl-D-erythritol + ADP (R05634, EC 2.7.1.148). Catalysed by 4-diphosphocytidyl-2-C-methyl-D-erythritol kinase: ispE (BMI_I398).
Step 5: 2-Phospho-4-(cytidine 5'-diphospho)-2-C-methyl-D-erythritol => 2-C-Methyl-D-erythritol 2,4-cyclodiphosphate. 2-Phospho-4-(cytidine 5'-diphospho)-2-C-methyl-D-erythritol <=> 2-C-Methyl-D-erythritol 2,4-cyclodiphosphate + CMP (R05637, EC 4.6.1.12). Catalysed by 2-C-methyl-D-erythritol 4-phosphate cytidylyltransferase / 2-C-methyl-D-erythritol 2,4-cyclodiphosphate synthase: ispDF.
Step 6: 2-C-Methyl-D-erythritol 2,4-cyclodiphosphate => 1-Hydroxy-2-methyl-2-butenyl 4-diphosphate. 2-C-Methyl-D-erythritol 2,4-cyclodiphosphate + 2 Reduced ferredoxin <=> 1-Hydroxy-2-methyl-2-butenyl 4-diphosphate + H2O + 2 Oxidized ferredoxin (R08689, EC 1.17.7.1). Catalysed by (E)-4-hydroxy-3-methylbut-2-enyl-diphosphate synthase: ispG (BMI_I1796). Alternatively: 1-Hydroxy-2-methyl-2-butenyl 4-diphosphate + H2O + Oxidized flavodoxin <=> 2-C-Methyl-D-erythritol 2,4-cyclodiphosphate + Reduced flavodoxin (R10859, EC 1.17.7.3). Catalysed by (E)-4-hydroxy-3-methylbut-2-enyl-diphosphate synthase: ispG.
Step 7: 1-Hydroxy-2-methyl-2-butenyl 4-diphosphate => Isopentenyl diphosphate. 1-Hydroxy-2-methyl-2-butenyl 4-diphosphate + 2 Reduced ferredoxin + 2 H+ <=> Isopentenyl diphosphate + 2 Oxidized ferredoxin + H2O (R05884, EC 1.17.7.4). Catalysed by 4-hydroxy-3-methylbut-2-en-1-yl diphosphate reductase: lytB (BMI_I477).
Step 8: Isopentenyl diphosphate <=> Dimethylallyl diphosphate. Reaction R01123. No gene is listed for this step.

[C10-C20 isoprenoid biosynthesis, bacteria (module M00364, partly present)]
Step 1: Dimethylallyl diphosphate + Isopentenyl diphosphate => Geranyl diphosphate. Dimethylallyl diphosphate + Isopentenyl diphosphate <=> Diphosphate + Geranyl diphosphate (R01658, EC 2.5.1.1). Catalysed by farnesyl diphosphate synthase: ispA (BMI_I1795).
Step 2: Geranyl diphosphate + Isopentenyl diphosphate => trans,trans-Farnesyl diphosphate. Geranyl diphosphate + Isopentenyl diphosphate <=> Diphosphate + trans,trans-Farnesyl diphosphate (R02003, EC 2.5.1.10). Catalysed by farnesyl diphosphate synthase: ispA.
Step 3: trans,trans-Farnesyl diphosphate + Isopentenyl diphosphate => Geranylgeranyl diphosphate. Reaction R02061. No gene is listed for this step.

[Further reactions]
- Acetyl-CoA <=> Acetoacetyl-CoA. 2 Acetyl-CoA <=> CoA + Acetoacetyl-CoA (R00238, EC 2.3.1.9). Catalysed by acetyl-CoA C-acetyltransferase: phbA-1 (BMI_I1790), phbA-2 (BMI_II445), BMI_II788.
- trans-Anhydromevalonate 5-phosphate => Isopentenyl phosphate. trans-Anhydromevalonate 5-phosphate <=> Isopentenyl phosphate + CO2 (R12895, EC 4.1.1.126). Catalysed by flavin prenyltransferase: BMI_II287.
- 1-Hydroxy-2-methyl-2-butenyl 4-diphosphate => Dimethylallyl diphosphate. Dimethylallyl diphosphate + 2 Oxidized ferredoxin + H2O <=> 1-Hydroxy-2-methyl-2-butenyl 4-diphosphate + 2 Reduced ferredoxin + 2 H+ (R08210, EC 1.17.7.4). Catalysed by 4-hydroxy-3-methylbut-2-en-1-yl diphosphate reductase: lytB.
- trans,trans-Farnesyl diphosphate => di-trans,poly-cis-Undecaprenyl diphosphate. trans,trans-Farnesyl diphosphate + 8 Isopentenyl diphosphate <=> di-trans,poly-cis-Undecaprenyl diphosphate + 8 Diphosphate (R06447, EC 2.5.1.31). Catalysed by undecaprenyl diphosphate synthase: uppS (BMI_I1169).
- trans,trans-Farnesyl diphosphate => all-trans-Octaprenyl diphosphate. trans,trans-Farnesyl diphosphate + 5 Isopentenyl diphosphate <=> all-trans-Octaprenyl diphosphate + 5 Diphosphate (R09248, EC 2.5.1.90). Catalysed by octaprenyl-diphosphate synthase: BMI_I405.

[Compounds on the reference map, across all species]
Pyruvate; Acetyl-CoA; D-Glyceraldehyde 3-phosphate; Isopentenyl diphosphate; Dimethylallyl diphosphate; Acetoacetyl-CoA; Geranyl diphosphate; Geranylgeranyl diphosphate; (S)-3-Hydroxy-3-methylglutaryl-CoA; (R)-Mevalonate; trans,trans-Farnesyl diphosphate; (R)-5-Phosphomevalonate; (2E,6E)-Farnesol; (R)-5-Diphosphomevalonate; all-trans-Hexaprenyl diphosphate; cis-1,4-Polyisoprene; 2-trans,6-trans-Farnesal; all-trans-Nonaprenyl diphosphate; all-trans-Octaprenyl diphosphate; all-trans-Heptaprenyl diphosphate; Protein C-terminal S-farnesyl-L-cysteine; di-trans,poly-cis-Undecaprenyl diphosphate; Protein C-terminal S-farnesyl-L-cysteine methyl ester; Phytyl diphosphate; ditrans,polycis-Polyprenyl diphosphate; Polyprenol; 2-C-Methyl-D-erythritol 4-phosphate; 4-(Cytidine 5'-diphospho)-2-C-methyl-D-erythritol; 2-Phospho-4-(cytidine 5'-diphospho)-2-C-methyl-D-erythritol; 1-Deoxy-D-xylulose 5-phosphate; 2-C-Methyl-D-erythritol 2,4-cyclodiphosphate; 1-Hydroxy-2-methyl-2-butenyl 4-diphosphate; Isoprene; 2-cis,6-trans-Farnesyl diphosphate; all-trans-Decaprenyl diphosphate; trans,octacis-Decaprenyl diphosphate; Farnesylcysteine; 2-cis,6-cis-Farnesyl diphosphate; tritrans,heptacis-Undecaprenyl diphosphate; trans,polycis-Polyprenyl diphosphate; S-Farnesyl protein; trans,trans-Farnesyl phosphate; Isopentenyl phosphate; (R)-Mevalonate 3-phosphate; (R)-Mevalonate 3,5-bisphosphate; trans-Anhydromevalonate 5-phosphate

[Related pathways]
- Glycolysis / Gluconeogenesis; Ubiquinone and other terpenoid-quinone biosynthesis; Cysteine and methionine metabolism; Carotenoid biosynthesis
